# Biosynthesis of various other secondary metabolites - Renibacterium salmoninarum
KEGG pathway rsa00997
Organism: Renibacterium salmoninarum (Prokaryotes > Bacteria > Actinomycetota > Renibacterium)
The steps and any description are KEGG's general ones. This genome's genes are matched to them by orthology.
Class: Metabolism > Biosynthesis of other secondary metabolites

Reactions
* L-Tyrosine => (2S)-3-(4-Hydroxyphenyl)-2-isocyanopropanoate. L-Tyrosine + D-Ribulose 5-phosphate <=> (2S)-3-(4-Hydroxyphenyl)-2-isocyanopropanoate + Hydroxyacetone + Formaldehyde + Orthophosphate + H2O (R12150, EC 4.1.99.24). Catalysed by L-tyrosine isonitrile synthase: pvcA (RSal33209_2067).
* 2-[(L-Alanin-3-ylcarbamoyl)methyl]-2-hydroxybutanedioate => 2-[(2-Aminoethylcarbamoyl)methyl]-2-hydroxybutanedioate. 2-[(L-Alanin-3-ylcarbamoyl)methyl]-2-hydroxybutanedioate <=> 2-[(2-Aminoethylcarbamoyl)methyl]-2-hydroxybutanedioate + CO2 (R12309, EC 4.1.1.117). Catalysed by 2-[(L-alanin-3-ylcarbamoyl)methyl]-2-hydroxybutanedioate decarboxylase: RSal33209_1689.
